Protein glycosylation in Bifidobacterium criceti

Class: Protein modification. Proteins placed by automatic annotation (unreviewed entries).

Other members. Genes: B1526_0221 (A0A2A2EIN2)
